Protein homeostasis > ubiquitin-proteasome system > ubiquitin-fold protein conjugation > ubiquitin conjugation (ubiquitylation) > ubiquitin-conjugating E2 protein (UBC)
Salvia bowleyana, MapMan bin assignment (PLAZA 5.0)

Identifier: 19.2.2.1.3
Parent bin: Protein homeostasis > ubiquitin-proteasome system > ubiquitin-fold protein conjugation > ubiquitin conjugation (ubiquitylation)

Genes assigned to this bin (22):
- SalBow8G1656
- SalBow2G0520
- SalBow8G3068
- SalBow1G3812
- SalBow8G1207
- SalBow1G8366
- SalBow7G1328
- SalBow8G3728
- SalBow8G0406
- SalBow8G3166
- SalBow6G5391
- SalBow8G1622
- SalBow3G1127
- SalBow5G5465
- SalBow5G1893
- SalBow5G3379
- SalBow5G2437
- SalBow6G5819
- SalBow1G8711
- SalBow8G2146
- SalBow7G2957
- SalBow5G1910
